Pathway: Alanine, aspartate and glutamate metabolism - Citrobacter sp. TSA-1
KEGG pathway cib00250
Organism: Citrobacter sp. TSA-1 (Prokaryotes > Bacteria > Enterobacteria > Citrobacter)
Derived from the reference map by orthology, which does not show that the pathway is active here.
Class: Metabolism > Amino acid metabolism

## GABA (gamma-Aminobutyrate) shunt (module M00027, partly present)
(1) L-Glutamate => 4-Aminobutanoate. Reaction R00261. No gene is listed for this step.
(2) 4-Aminobutanoate <=> Succinate semialdehyde. 4-Aminobutanoate + 2-Oxoglutarate <=> Succinate semialdehyde + L-Glutamate (R01648, EC 2.6.1.19). Catalysed by 4-aminobutyrate aminotransferase: puuE (HF677_012755); 4-aminobutyrate aminotransferase / (S)-3-amino-2-methylpropionate transaminase / 5-aminovalerate transaminase: gabT (HF677_005435).
(3) Succinate semialdehyde => Succinate. Succinate semialdehyde + NAD+ + H2O <=> Succinate + NADH + H+ (R00713, EC 1.2.1.16, 1.2.1.24). Catalysed by succinate-semialdehyde dehydrogenase / glutarate-semialdehyde dehydrogenase: gabD (HF677_005440); succinate-semialdehyde dehydrogenase: sad (HF677_011970). Alternatively: Succinate semialdehyde + NADP+ + H2O <=> Succinate + NADPH + H+ (R00714, EC 1.2.1.16, 1.2.1.79). Catalysed by succinate-semialdehyde dehydrogenase / glutarate-semialdehyde dehydrogenase: gabD; succinate-semialdehyde dehydrogenase: sad.

## Further reactions
- L-Glutamate <=> Ammonia + 2-Oxoglutarate. L-Glutamate + NAD+ + H2O <=> 2-Oxoglutarate + Ammonia + NADH + H+ (R00243, EC 1.4.1.3). Catalysed by glutamate dehydrogenase (NAD(P)+): HF677_010465.
- L-Glutamate <=> Ammonia + 2-Oxoglutarate. L-Glutamate + NADP+ + H2O <=> 2-Oxoglutarate + Ammonia + NADPH + H+ (R00248, EC 1.4.1.13, 1.4.1.3, 1.4.1.4). Catalysed by glutamate dehydrogenase (NAD(P)+): HF677_010465; glutamate dehydrogenase (NADP+): gdhA (HF677_013395); glutamate synthase (NADPH) large chain: gltB (HF677_002335); glutamate synthase (NADPH) small chain: HF677_002330.
- L-Glutamine + 2-Oxoglutarate => L-Glutamate. 2 L-Glutamate + NADP+ <=> L-Glutamine + 2-Oxoglutarate + NADPH + H+ (R00114, EC 1.4.1.13). Catalysed by glutamate synthase (NADPH) large chain: gltB; glutamate synthase (NADPH) small chain: HF677_002330.
- L-Glutamate => L-Glutamine. ATP + L-Glutamate + Ammonia <=> ADP + Orthophosphate + L-Glutamine (R00253, EC 6.3.1.2). Catalysed by glutamine synthetase: glnA (HF677_023020).
- L-Glutamine => Ammonia + L-Glutamate. L-Glutamine + H2O <=> L-Glutamate + Ammonia (R00256, EC 3.5.1.2, 6.3.5.5). Catalysed by glutaminase: glsB (HF677_011965), glsA (HF677_016195); carbamoyl-phosphate synthase large subunit: carB (HF677_019750); carbamoyl-phosphate synthase small subunit: carA (HF677_019755).
- L-Glutamine => Carbamoyl phosphate. 2 ATP + L-Glutamine + HCO3- + H2O <=> 2 ADP + Orthophosphate + L-Glutamate + Carbamoyl phosphate (R00575, EC 6.3.5.5). Catalysed by carbamoyl-phosphate synthase large subunit: carB; carbamoyl-phosphate synthase small subunit: carA.
- 2-Oxoglutaramate => 2-Oxoglutarate. 2-Oxoglutaramate + H2O <=> 2-Oxoglutarate + Ammonia (R00269, EC 3.5.1.3). Catalysed by omega-amidase: HF677_018790.
- L-Glutamine => D-Glucosamine 6-phosphate. L-Glutamine + D-Fructose 6-phosphate <=> L-Glutamate + D-Glucosamine 6-phosphate (R00768, EC 2.6.1.16). Catalysed by glutamine---fructose-6-phosphate transaminase (isomerizing): glmS (HF677_023245).
- L-Glutamine => 5-Phosphoribosylamine. 5-Phosphoribosylamine + Diphosphate + L-Glutamate <=> L-Glutamine + 5-Phospho-alpha-D-ribose 1-diphosphate + H2O (R01072, EC 2.4.2.14). Catalysed by amidophosphoribosyltransferase: purF (HF677_007570).
- (S)-1-Pyrroline-5-carboxylate <=> L-Glutamate. (S)-1-Pyrroline-5-carboxylate + NAD+ + 2 H2O <=> L-Glutamate + NADH + H+ (R00707, EC 1.2.1.88). Catalysed by RHH-type transcriptional regulator, proline utilization regulon repressor / proline dehydrogenase / delta 1-pyrroline-5-carboxylate dehydrogenase: putA (HF677_014835).
- (S)-1-Pyrroline-5-carboxylate <=> L-Glutamate. (S)-1-Pyrroline-5-carboxylate + NADP+ + 2 H2O <=> L-Glutamate + NADPH + H+ (R00708, EC 1.2.1.88). Catalysed by RHH-type transcriptional regulator, proline utilization regulon repressor / proline dehydrogenase / delta 1-pyrroline-5-carboxylate dehydrogenase: putA.
- L-Alanine <=> Pyruvate. L-Alanine + 2-Oxoglutarate <=> Pyruvate + L-Glutamate (R00258, EC 2.6.1.2). Catalysed by alanine-synthesizing transaminase: alaA (HF677_007680).
- 2-Oxosuccinamate => Oxaloacetate. 2-Oxosuccinamate + H2O <=> Oxaloacetate + Ammonia (R00348, EC 3.5.1.3). Catalysed by omega-amidase: HF677_018790.
- L-Aspartate <=> Oxaloacetate. L-Aspartate + 2-Oxoglutarate <=> Oxaloacetate + L-Glutamate (R00355, EC 2.6.1.1). Catalysed by aspartate aminotransferase: aspC (HF677_015200).
- L-Aspartate => Oxaloacetate. L-Aspartate + H2O + Oxygen <=> Oxaloacetate + Ammonia + Hydrogen peroxide (R00357, EC 1.4.3.16). Catalysed by L-aspartate oxidase: nadB (HF677_006170).
- L-Aspartate => L-Asparagine. ATP + L-Aspartate + Ammonia <=> AMP + Diphosphate + L-Asparagine (R00483, EC 6.3.1.1). Catalysed by aspartate--ammonia ligase: asnA (HF677_023170).
- L-Asparagine => L-Aspartate. L-Asparagine + H2O <=> L-Aspartate + Ammonia (R00485, EC 3.5.1.1). Catalysed by L-asparaginase: ansB (HF677_003845), ansA (HF677_013420); L-asparaginase / beta-aspartyl-peptidase: HF677_007175, iaaA (HF677_015620).
- L-Aspartate => Fumarate. L-Aspartate <=> Fumarate + Ammonia (R00490, EC 4.3.1.1). Catalysed by aspartate ammonia-lyase: aspA (HF677_021255).
- L-Aspartate <=> D-Aspartate (R00491, EC 5.1.1.13). Catalysed by aspartate racemase: HF677_008290.
- L-Aspartate <=> L-Asparagine. ATP + L-Aspartate + L-Glutamine + H2O <=> AMP + Diphosphate + L-Asparagine + L-Glutamate (R00578, EC 6.3.5.4). Catalysed by asparagine synthase (glutamine-hydrolysing): asnB (HF677_016545).
- L-Aspartate => N6-(1,2-Dicarboxyethyl)-AMP. GTP + IMP + L-Aspartate <=> GDP + Orthophosphate + N6-(1,2-Dicarboxyethyl)-AMP (R01135, EC 6.3.4.4). Catalysed by adenylosuccinate synthase: purA (HF677_021055).
- N6-(1,2-Dicarboxyethyl)-AMP => Fumarate. N6-(1,2-Dicarboxyethyl)-AMP <=> Fumarate + AMP (R01083, EC 4.3.2.2). Catalysed by adenylosuccinate lyase: purB (HF677_010135).
- L-Aspartate => N-Carbamoyl-L-aspartate. Carbamoyl phosphate + L-Aspartate <=> Orthophosphate + N-Carbamoyl-L-aspartate (R01397, EC 2.1.3.2). Catalysed by aspartate carbamoyltransferase catalytic subunit: pyrB (HF677_020665); aspartate carbamoyltransferase regulatory subunit: pyrI (HF677_020670).
- L-Aspartate => N-(L-Arginino)succinate. ATP + L-Citrulline + L-Aspartate <=> AMP + Diphosphate + N-(L-Arginino)succinate (R01954, EC 6.3.4.5). Catalysed by argininosuccinate synthase: argG (HF677_002540).
- N-(L-Arginino)succinate => Fumarate. N-(L-Arginino)succinate <=> Fumarate + L-Arginine (R01086, EC 4.3.2.1). Catalysed by argininosuccinate lyase: argH (HF677_006845), argH (HF677_022520).
